# Atrazine degradation - Acuticoccus sp. I52.16.1
KEGG pathway acut00791
Organism: Acuticoccus sp. I52.16.1 (Prokaryotes > Bacteria > Alphaproteobacteria > Acuticoccus)
Projected from a reference pathway through KEGG orthologs, so not all of it need apply to this organism.
Class: Metabolism > Xenobiotics biodegradation and metabolism

Reactions:
* Urea => CO2. Urea + H2O <=> CO2 + 2 Ammonia (R00131, EC 3.5.1.5). Catalysed by urease subunit alpha: ureC (MRB58_20420), ureC (MRB58_22865); urease subunit beta: MRB58_17215; urease subunit gamma: MRB58_17205; urease subunit gamma/beta: MRB58_20425.
* Urea => Urea-1-carboxylate. ATP + Urea + HCO3- <=> ADP + Orthophosphate + Urea-1-carboxylate (R00774, EC 6.3.4.6). Catalysed by urea/guanidine carboxylase: MRB58_04560.
* Urea-1-carboxylate => CO2. Urea-1-carboxylate + H2O <=> 2 CO2 + 2 Ammonia (R00005, EC 3.5.1.54). Catalysed by allophanate hydrolase: atzF (MRB58_14755).
* Urea => HCO3-. Urea + 2 H2O <=> HCO3- + 2 Ammonia (R13420, EC 3.5.1.5). Catalysed by urease subunit alpha: ureC; urease subunit beta: MRB58_17215; urease subunit gamma: MRB58_17205; urease subunit gamma/beta: MRB58_20425.
* Cyanuric acid => 1-Carboxybiuret. Cyanuric acid + H2O <=> 1-Carboxybiuret (R12332, EC 3.5.2.15). Catalysed by cyanuric acid amidohydrolase: MRB58_19190.
* 1-Carboxybiuret => Urea-1,3-dicarboxylate. 1-Carboxybiuret + H2O <=> Urea-1,3-dicarboxylate + Ammonia (R12333, EC 3.5.1.131). Catalysed by 1-carboxybiuret hydrolase: MRB58_12275.
* ATP + Guanidine + HCO3- <=> ADP + Orthophosphate + Carboxyguanidine (R13626, EC 6.3.4.26). Catalysed by urea/guanidine carboxylase: MRB58_04560.
